# Cationic antimicrobial peptide (CAMP) resistance - Rhizobium leguminosarum bv. trifolii CB782
KEGG pathway rlu01503
Organism: Rhizobium leguminosarum bv. trifolii CB782 (Prokaryotes > Bacteria > Alphaproteobacteria > Rhizobium)
Projected from a reference pathway through KEGG orthologs, so not all of it need apply to this organism.
Class: Human Diseases > Drug resistance: antimicrobial

Cationic antimicrobial peptides (CAMPs) play an important role in host defense against microbial infection and are key components of the innate immune response. These are found among all classes of life ranging from prokaryotes to humans. In addition to the natural peptides, thousands of synthetic variants have been produced. CAMPs weaken the integrity of the bacterial inner and outer membranes and subsequently kill bacterial cells. On the other hand, bacteria have developed a number of mechanisms against CAMPs. These resistance mechanisms include decreased affinity to CAMPs by substitution of anionic cell surface constituents with cationic molecules; biosynthesis and crosslinking of cell envelope components; external trapping mechanisms that bind or neutralize the CAMPs by direct secretion of proteins, or the release of CAMPs binding molecules from the host cell surface; membrane efflux pumps; and production of peptidases.

## Interactions and regulation (reference wiring, genes placed by orthology)
* RLEG12_05140 [cpxR] induces expression of RLEG12_17605 [amiABC], RLEG12_13665 [ldtA_B_C_E] group (RLEG12_13665 [ldtA_B_C_E], RLEG12_13670 [ldtA_B_C_E], RLEG12_15370 [ldtA_B_C_E], RLEG12_15375 [ldtA_B_C_E], RLEG12_16070 [ldtA_B_C_E], RLEG12_31545 [ldtA_B_C_E]) and RLEG12_15175 [degP]/RLEG12_15975 [degP]/RLEG12_23810 [degP].
* RLEG12_05135 [acrA] group (RLEG12_05135 [acrA], RLEG12_21375 [acrA], RLEG12_23900 [acrA], RLEG12_26500 [acrA], RLEG12_27255 [acrA]) binds RLEG12_05130 [acrB] group (RLEG12_05130 [acrB], RLEG12_21370 [acrB], RLEG12_23895 [acrB], RLEG12_26505 [acrB], RLEG12_27260 [acrB], RLEG12_28890 [acrB]).
* RLEG12_19445 [lpxA] activates KDO2-lipid A.

## Genes
* RLEG12_05140: chemotaxis protein CheY [K07662]
* RLEG12_17605: N-acetylmuramoyl-L-alanine amidase [K01448; EC 3.5.1.28]
* RLEG12_13665: hypothetical protein [K19236]
* RLEG12_13670: hypothetical protein [K19236]
* RLEG12_15370: hypothetical protein [K19236]
* RLEG12_15375: hypothetical protein [K19236]
* RLEG12_16070: hypothetical protein [K19236]
* RLEG12_31545: hypothetical protein [K19236]
* RLEG12_15175: serine protease [K04771; EC 3.4.21.107]
* RLEG12_15975: serine protease [K04771; EC 3.4.21.107]
* RLEG12_23810: serine protease [K04771; EC 3.4.21.107]
* RLEG12_05135: hemolysin secretion protein D [K03585]
* RLEG12_21375: hemolysin D [K03585]
* RLEG12_23900: secretion protein HylD [K03585]
* RLEG12_26500: hemolysin secretion protein D [K03585]
* RLEG12_27255: hemolysin secretion protein D [K03585]
* RLEG12_05130: ACR/RND family transmembrane transporter [K18138]
* RLEG12_21370: acriflavine resistance protein B [K18138]
* RLEG12_23895: multidrug transporter AcrB [K18138]
* RLEG12_26505: ACR/RND family transmembrane transporter [K18138]
* RLEG12_27260: multidrug transporter [K18138]
* RLEG12_28890: transporter [K18138]
* RLEG12_19445: UDP-N-acetylglucosamine acyltransferase [K00677; EC 2.3.1.129]
* RLEG12_27625: lysyl-tRNA synthetase [K14205; EC 2.3.2.3]
